Organism: Chryseobacterium panacisoli. Proteins placed by automatic annotation (unreviewed entries).

Other members. Genes: efp (FW781_07365, A0A5D8ZXW2)

Pathway: polypeptide chain elongation (protein biosynthesis) in Chryseobacterium panacisoli.
